Phenylacetate degradation in Christensenella hongkongensis

Class: Aromatic compound metabolism. Proteins placed by automatic annotation (unreviewed entries).

Member: phenylacetate--CoA ligase (EC 6.2.1.30). Genes: CHK_0221 (A0A0M2NJG0), CHK_1282 (A0A0M2NLV7)
  2-phenylacetate + ATP + CoA = phenylacetyl-CoA + AMP + diphosphate [RHEA:20956]
